A KEGG organism pathway
Organism: Onthophagus taurus (bull-headed dung beetle) (Eukaryotes > Animals > Insects > Coleoptera)
Genes are placed on KEGG's reference pathway by orthology. The organism may not use every step.

Interactions and regulation (reference wiring, genes placed by orthology):
Key: -> activation, -| inhibition, => induced expression, =| repressed expression, --- binding, -+- dissociation, ..> indirect effect, -/- lost interaction, ... state change.
rad50 --- mre11
rad50 is linked to nbs (relation type not given)
111417134 [BABAM] --- 111413695 [BRE]/139431891 [BRE]; 111427500 [BRCC3]

Genes:
mtSSB (111418083): single-stranded DNA-binding protein, mitochondrial [K03111]
rad50 (111423395): DNA repair protein RAD50-like [K10866; EC 3.6.-.-]
mre11 (111425766): double-strand break repair protein MRE11 isoform X1 [K10865]
nbs (111428214): nibrin isoform X1 [K10867]
tefu (111426931): serine-protein kinase ATM [K04728; EC 2.7.11.1]
111416931: BRCA1-associated RING domain protein 1-like [K10683]
111416261: DNA topoisomerase 2-binding protein 1-like isoform X1 [K10728]
111429523: DNA topoisomerase 2-binding protein 1-like isoform X1 [K10728]
111417134: BRISC and BRCA1-A complex member 1-like [K20776]
111413695: BRISC and BRCA1-A complex member 2-like [K12173]
139431891: BRISC and BRCA1-A complex member 2-like [K12173]
111427500: lys-63-specific deubiquitinase BRCC36-like [K11864; EC 3.4.19.-]
RpA-70 (111414332): replication protein [K07466]
111422708: replication protein [K10739]
111426898: replication protein [K10740]
111423858: DNA repair protein RAD51 homolog 1 [K04482]
111419247: DNA repair protein RAD51 homolog 3 [K10870]
Rad51D (111426821): DNA repair protein RAD51 homolog 4 [K10871]
111428190: DNA repair protein XRCC2 [K10879]
111427909: DNA repair protein XRCC3 isoform X1 [K10880]
okr (111421655): DNA repair and recombination protein RAD54-like [K10875; EC 5.6.2.-]
PolD1 (111414815): DNA polymerase delta catalytic subunit [K02327; EC 2.7.7.7]
PolD2 (111429411): uncharacterized protein [K02328]
111415549: DNA polymerase delta subunit 3-like [K03504]
Top3beta (111428729): DNA topoisomerase 3-beta-1 [K03165; EC 5.6.2.1]
mus81 (111416466): crossover junction endonuclease MUS81 [K08991; EC 3.1.22.-]
mms4 (111428346): crossover junction endonuclease EME1 isoform X1 [K10882; EC 3.1.22.-]

This pathway is Homologous recombination - Onthophagus taurus (bull-headed dung beetle).
KEGG pathway otu03440
Class: Genetic Information Processing > Replication and repair
